Chromosome Maintenance

Organism: Bos taurus
Source: Reactome R-BTA-73886

Inferred computationally, by protein orthology, from the curated human pathway; names of forms and residue numbers follow that pathway's proteins.

Parent pathway: Cell Cycle
Contains the pathways:
- Telomere Maintenance
- Nucleosome assembly

Genes (sub-pathways included) (130): A0A3Q1LR94, A0A3Q1LXL7, A0A3Q1M1J8, A0A3Q1M6A8, A0A3Q1MEU7, A0A3Q1N7K2, A0A3Q1NKE0, A0A452DJK3, ACD, ANKRD28, BLM, CCNA1, CCNA2, CDK2, CENPC, CENPH, CENPI, CENPK, CENPL, CENPM, CENPO, CENPP, CENPQ, CENPS, CENPW, CENPX, CHTF18, CHTF8, CTC1, DAXX, DKC1, DNA2, DSCC1, E1B7N8, E1B896, E1B975, E1BAA6, E1BCL3, E1BDE9, E1BHL3, E1BL10, E1BL49, E1BM22, E1BMQ3, E1BPK0, F1MJU1, F1MRN2, F1MTW3, F1N6G1, F2Z4E8, F2Z4G5, FEN1, G3MWH4, G3MXG1, G3MXG7, G3MXL0, G3MXT2, G3MXW4, G3MYB1, G3MZR4, G3N011, G3N080, G3N0F3, G3N0L9, G3N1G0, G3N1R5, G3N3L9, G5E613, G5E6I9, G5E6T5, H2AC12, H2AC20, H2AC21, H2AC6, H2AJ, H2AZ2, H2B, H2BC13, H2BC26, H3-3A, H3-4, H4C3, HJURP, KNL1, LIG1, LOC101906134, LOC107131750, LOC528006, MIS18A, NHP2, NOP10, NPM1, OIP5, PCNA, PIF1, POLA1, POLA2, POLD1, POLD2, POLD3, POLD4, POT1, PPP6C, PPP6R3, PRIM1, PRIM2, RBBP4, RBBP7, RFC1, RFC2, RFC3, RFC4, RFC5, RPA1, RPA2, RPA3, RSF1, RTEL1, RUVBL1, SHQ1, SMARCA5, STN1, TEN1, TERF1, TERF2, TERF2IP, TERT, TINF2, WRAP53, WRN